phylloquinol biosynthesis

Organism: Malus domestica
Source: MdomesticaCyc enzyme list, placed on PMN pathways by enzyme name (computationally predicted pathway/genome database)

Steps:
1. 1,4-dihydroxy-2-naphthoate + an oxidized electron carrier => 2-carboxy-1,4-naphthoquinone + a reduced two electron carrier (RXN-17066)
   no enzyme is linked to this step in the database
2. 2-carboxy-1,4-naphthoquinone + phytyl diphosphate + H+ => demethylphylloquinone + diphosphate + CO2 (EC 2.5.1.130; RXN-7568)
   enzyme: 1,4-dihydroxy-2-naphthoate phytyltransferase, encoded by MD10G1052500
3. demethylphylloquinone + NADPH + H+ => demethylphylloquinol + NADP+ (EC 1.6.5.12; RXN-17007)
   enzyme: demethylphylloquinone dehydrogenase, encoded by MD02G1258500, MD04G1081700, MD00G1071200
4. S-adenosyl-L-methionine + demethylphylloquinol => phylloquinol + S-adenosyl-L-homocysteine + H+ (EC 2.1.1.329; RXN-7569)
   enzyme: demethylphylloquinol methyltransferase, encoded by MD03G1221800, MD11G1239200, MD13G1095900, MD13G1096300, MD16G1097300

Genes (9): MD10G1052500, MD02G1258500, MD04G1081700, MD00G1071200, MD03G1221800, MD11G1239200, MD13G1095900, MD13G1096300, MD16G1097300

Identifier: PWY-5027
Synonyms: vitamin K1 biosynthesis; phylloquinone biosynthesis
Pathway class: Phylloquinol Biosynthesis; Vitamin Biosynthesis
Part of: superpathway of phylloquinol biosynthesis
Linked pathways: 1,4-dihydroxy-2-naphthoate -> 1,4-dihydroxy-2-naphthoate biosynthesis II (plants); chorismate -> chorismate biosynthesis I
Evidence in the reference record: computational

Summary (from the reference record of this pathway):
General background: Phylloquinone (vitamin K1, 2-methyl-3-phytyl-1,4-naphthoquinone) acts as the electron transfer cofactor A1 of photosystem I (PS I) in higher plants and cyanobacteria. In microbial organisms a very similar compound menaquinone (menaquinol-8 biosynthesis) plays an essential role in several anaerobic electron transport systems [PMID 8626063]. The chemical structure of menaquinone (vitamin K2) exhibits a partly unsaturated predominantly C-40 side chain whereas phylloquinone consists of a mostly saturated, C-20 phytyl side chain [PMID 15686525]. The biosynthesis of phylloquinone was studied in detail in the cyanobacteria Synechocystis sp. PCC 6803 and the genes encoding enzymes of this pathway were identified by comparison with genes encoding enzymes of the menaquinone biosynthetic pathway in Escherichia coli [PMID 8626063]. With the isolation and functional confirmation of the homolog genes in Synechocystis encoding for phytyl transferase, 1,4-dihydroxy-2-naphthoate synthase [PMID 10722690], 2-phytyl-1,4-naphthoquinone methyltransferase [PMID 11772039], SHCHC synthase and o-succinylbenzoic acid-CoA synthase most of the enzymatic steps of the phylloquinone bisoynthesis have been determined and proven to be highly identical with those in the menaquinone biosynthesis. The biosynthesis of certain components of the multienzyme complex PS I of cyanobacteria and plants such as phylloquinone have been found to follow analogous routes including corresponding enzymatic activities which reflects the function and phylogenetic origin of PS I in photosynthetic species. About the pathway: The enzymatic steps involved in the biosynthesis of phylloquinone in cyanobacteria and plants are almost identical to the biosynthetic route leading to the microbial complement menaquinone. However, it has been demonstrated in cell suspensions of Galium mollugo that the formation of the key intermediate 1,4-dihydroxy-2-naphtoate (DHNA) preferably occurs via 4-(2'-carboxyphenyl)-4-oxobutyryl CoA. The o-succinylbenzoate CoA ligase catalyzes the attachment of the CoA to the C1 of the side chain of o-succinylbenzoate (OSB), creating the "aliphatic" variant of o-succinylbenzoate-CoA instead of forming the "aromatic" isomer where the CoA ester is attached to the aromatic carboxyl group. The following reaction, the prenylation of DHNA is the discernible step between phylloquinone and menaquinone biosynthesis. The DHNA phytyltransferase catalyzes the attachment of a C-20 phytyl side chain leading to demethylphylloquinone [PMID 15686525], whereas the microbial DHNA octaprenyltransferase attaches a C-40 side chain forming demethylmenaquinone-8. It has been found that phylloquinone is not absolutely required for efficient electron transfer in PS I [PMID 10722690]. In Synechocystis sp. PCC 6803 benzoquinones such as plastoquinone-9, usually acting as secondary electron acceptor in PS II [PMID 11470786] [PMID 15681848] can efficiently replace phylloquinone in the A1-site of PS I as a one-electron cofactor. However, as shown in an Arabidopsis mutant the deficiency of phylloquinone causes distortions in the thylakoid structure of chloroplasts, may abolish PS I and affects the functionality of PS II [PMID 15686525].
